Others in Paraburkholderia fungorum
Subsystem of Paraburkholderia_fungorum_MAG_02_testmultiplegenomes (TheMEMOLab/SalmonMicrobialGenomeAtlas_SMGA), a genome-scale metabolic model of Paraburkholderia fungorum. It holds 3 reactions and 10 genes.

reaction | equation | compartment | EC | gene rule | PMID
Malonate decarboxylase | Malonate + H+ -> Acetate + CO2 | cytosol | - | Paraburkholderia_fungorum_MAG_02__testmultiplegenomes.RAST.CDS.622 or Paraburkholderia_fungorum_MAG_02__testmultiplegenomes.RAST.CDS.625 or Paraburkholderia_fungorum_MAG_02__testmultiplegenomes.RAST.CDS.623 or Paraburkholderia_fungorum_MAG_02__testmultiplegenomes.RAST.CDS.621 | -
NADPH protein-disulfide oxidoreductase | NADP+ + Protein dithiol <-> H+ + NADPH + Protein disulfide | cytosol | - | Paraburkholderia_fungorum_MAG_02__testmultiplegenomes.RAST.CDS.299 or Paraburkholderia_fungorum_MAG_02__testmultiplegenomes.RAST.CDS.6254 or Paraburkholderia_fungorum_MAG_02__testmultiplegenomes.RAST.CDS.4277 or Paraburkholderia_fungorum_MAG_02__testmultiplegenomes.RAST.CDS.6468 or Paraburkholderia_fungorum_MAG_02__testmultiplegenomes.RAST.CDS.7767 | -
Peptide-methionine thioredoxin-disulfide S-oxidoreductase | H2O + Peptide-L-methionine + Oxidized thioredoxin <-> Peptide-L-methionine (R)-S-oxide + Reduced thioredoxin | cytosol | - | Paraburkholderia_fungorum_MAG_02__testmultiplegenomes.RAST.CDS.5724 | -

Genes: Paraburkholderia_fungorum_MAG_02__testmultiplegenomes.RAST.CDS.622, Paraburkholderia_fungorum_MAG_02__testmultiplegenomes.RAST.CDS.625, Paraburkholderia_fungorum_MAG_02__testmultiplegenomes.RAST.CDS.623, Paraburkholderia_fungorum_MAG_02__testmultiplegenomes.RAST.CDS.621, Paraburkholderia_fungorum_MAG_02__testmultiplegenomes.RAST.CDS.299, Paraburkholderia_fungorum_MAG_02__testmultiplegenomes.RAST.CDS.6254, Paraburkholderia_fungorum_MAG_02__testmultiplegenomes.RAST.CDS.4277, Paraburkholderia_fungorum_MAG_02__testmultiplegenomes.RAST.CDS.6468, Paraburkholderia_fungorum_MAG_02__testmultiplegenomes.RAST.CDS.7767, Paraburkholderia_fungorum_MAG_02__testmultiplegenomes.RAST.CDS.5724